A KEGG organism pathway
Organism: Streptomyces prasinus (Prokaryotes > Bacteria > Actinomycetota > Streptomyces)
The steps and any description are KEGG's general ones. This genome's genes are matched to them by orthology.

[Reaction sequence 1 (genes listed for only part of it)]
Step 1: p-Xylene => 4-Methylbenzyl alcohol. Reaction R05288. No gene is listed for this step.
Step 2: 4-Methylbenzyl alcohol => p-Tolualdehyde. 4-Methylbenzyl alcohol + NAD+ <=> p-Tolualdehyde + NADH + H+ (R05282, EC 1.1.1.90). Catalysed by aryl-alcohol dehydrogenase: CP972_00715.
Step 3: p-Tolualdehyde => Toluate. p-Tolualdehyde + NADP+ + H2O <=> Toluate + NADPH + H+ (R05289, EC 1.2.1.28). Catalysed by benzaldehyde dehydrogenase (NAD): CP972_32150.
Step 4: New starting compound: o-Xylene => 2-Methylbenzyl alcohol. Reaction R05442. No gene is listed for this step.
Step 5: 2-Methylbenzyl alcohol => 2-Methylbenzaldehyde. 2-Methylbenzyl alcohol + NAD+ <=> 2-Methylbenzaldehyde + NADH + H+ (R05348, EC 1.1.1.90). Catalysed by aryl-alcohol dehydrogenase: CP972_00715.
Step 6: 2-Methylbenzaldehyde => o-Toluate. 2-Methylbenzaldehyde + NADP+ + H2O <=> o-Toluate + NADPH + H+ (R05663, EC 1.2.1.28). Catalysed by benzaldehyde dehydrogenase (NAD): CP972_32150.
Step 7: New starting compound: m-Xylene => 3-Methylbenzyl alcohol. Reaction R05443. No gene is listed for this step.
Step 8: 3-Methylbenzyl alcohol => 3-Methylbenzaldehyde. 3-Methylbenzyl alcohol + NAD+ <=> 3-Methylbenzaldehyde + NADH + H+ (R05347, EC 1.1.1.90). Catalysed by aryl-alcohol dehydrogenase: CP972_00715.
Step 9: 3-Methylbenzaldehyde => m-Methylbenzoate. 3-Methylbenzaldehyde + NADP+ + H2O <=> m-Methylbenzoate + NADPH + H+ (R05664, EC 1.2.1.28). Catalysed by benzaldehyde dehydrogenase (NAD): CP972_32150.

[Further reactions]
2-Hydroxy-2,4-pentadienoate => 4-Hydroxy-2-oxopentanoate. 2-Hydroxy-2,4-pentadienoate + H2O <=> 4-Hydroxy-2-oxopentanoate (R02601, EC 4.2.1.80). Catalysed by 2-keto-4-pentenoate hydratase: CP972_27640, CP972_28130.
4-Hydroxy-2-oxopentanoate => Pyruvate + Acetaldehyde. Acetaldehyde + Pyruvate <=> 4-Hydroxy-2-oxopentanoate (R00750, EC 4.1.3.39). Catalysed by 4-hydroxy 2-oxovalerate aldolase: dmpG (CP972_27630).
Acetaldehyde <=> Acetyl-CoA. Acetaldehyde + CoA + NAD+ <=> Acetyl-CoA + NADH + H+ (R00228, EC 1.2.1.10). Catalysed by acetaldehyde dehydrogenase: CP972_27635.
2-Hydroxy-5-methyl-cis,cis-muconate <=> 2-Oxo-5-methyl-cis-muconate (R05389, EC 5.3.2.6). Catalysed by 4-oxalocrotonate tautomerase: CP972_00425.
2-Hydroxy-5-methyl-cis,cis-muconic semialdehyde => 2-Hydroxy-cis-hex-2,4-dienoate. 2-Hydroxy-5-methyl-cis,cis-muconic semialdehyde + H2O <=> Formate + 2-Hydroxy-cis-hex-2,4-dienoate (R05865, EC 3.7.1.9). Catalysed by 2-hydroxymuconate-semialdehyde hydrolase: CP972_28050.

The pathway described above: Xylene degradation - Streptomyces prasinus
KEGG pathway spra00622
Class: Metabolism > Xenobiotics biodegradation and metabolism
